# Ralstonia mannitolilytica SY001

Carbohydrate-active enzymes of this genome, by CAZy family (locus or protein name [GenBank protein]).
Taxonomy ID: 105219
Lineage: cellular organisms; Bacteria; Pseudomonadati; Pseudomonadota; Betaproteobacteria; Burkholderiales; Burkholderiaceae; Ralstonia
Glycoside Hydrolases (GH) in 33 proteins; GlycosylTransferases (GT) in 39 proteins; Carbohydrate Esterases (CE) in 6 proteins; Carbohydrate-Binding Modules (CBM) in 9 proteins

GH3 (1): ACE1MM_05290 (NagZ) [XII28394.1]
GH13 (2): ACE1MM_17055 (TreY) [XII29815.1]; ACE1MM_17080 (TreS) [XII29820.1]
GH15 (1): ACE1MM_07740 [XII28847.1]
GH23 (4): ACE1MM_03795 [XII28119.1]; ACE1MM_15645 [XII27333.1]; ACE1MM_01925 [XII27768.1]; ACE1MM_04800 [XII28298.1]
GH23+CBM50 (1): ACE1MM_08935 [XII26073.1]
GH24 (3): ACE1MM_04415 [XII28232.1]; ACE1MM_13975 [XII27015.1]; ACE1MM_14360 [XII27086.1]
GH31 (1): ACE1MM_05370 [XII28406.1]
GH73 (2): ACE1MM_21710 (FlgJ) [XII29466.1]; ACE1MM_18425 [XII30074.1]
GH77 (1): ACE1MM_17060 (MalQ) [XII29816.1]
GH102 (1): ACE1MM_01575 [XII27710.1]
GH103 (1): ACE1MM_04575 (MltB) [XII28258.1]
GH108 (1): ACE1MM_18410 [XII30071.1]
GH135 (1): ACE1MM_16930 [XII30298.1]
GH166+CE21 (2): ACE1MM_10520 (fragment) [XII26367.1]; ACE1MM_00155 [XII27451.1]
GH186 (3): ACE1MM_01415 [XII28903.1]; ACE1MM_00590 [XII27533.1]; ACE1MM_17225 [XII29847.1]
GHnc (2): ACE1MM_18970 [XII30177.1]; ACE1MM_23010 [XII30482.1]
GHnc+GH13 (1): ACE1MM_17085 [XII29821.1]
GT2 (12): ACE1MM_11170 [XII26485.1]; ACE1MM_10145 [XII26295.1]; ACE1MM_12320 [XII26703.1]; ACE1MM_01410 (MdoH) [XII27679.1]; ACE1MM_22275 [XII29574.1]; ACE1MM_10150 [XII26296.1]; ACE1MM_22045 (PgaC) [XII29530.1]; ACE1MM_21625 [XII29449.1]; ACE1MM_22295 [XII29578.1]; ACE1MM_06650 [XII28639.1]; ACE1MM_10950 [XII26444.1]; ACE1MM_14255 [XII27069.1]
GT4 (8): ACE1MM_22285 [XII29576.1]; ACE1MM_16250 [XII29665.1]; ACE1MM_09655 [XII28971.1]; ACE1MM_03665 [XII28097.1]; ACE1MM_16235 [XII29662.1]; ACE1MM_22250 [XII29569.1]; ACE1MM_10495 (PelF) [XII26363.1]; ACE1MM_10160 [XII26298.1]
GT5 (1): ACE1MM_17090 (GlgA) [XII29822.1]
GT9 (4): ACE1MM_11510 (WaaF) [XII26552.1]; ACE1MM_22280 [XII29575.1]; ACE1MM_22265 (WaaF) [XII29572.1]; ACE1MM_03690 (WaaC) [XII28101.1]
GT19 (1): ACE1MM_07115 (LpxB) (fragment) [XII28953.1]
GT20 (1): ACE1MM_19110 (OtsA) [XII30204.1]
GT25 (1): ACE1MM_10140 [XII26294.1]
GT28 (1): ACE1MM_01775 (MurG) [XII27742.1]
GT30 (1): ACE1MM_03695 (WaaA) [XII28102.1]
GT51 (2): ACE1MM_02120 (MtgA) [XII27806.1]; ACE1MM_01070 [XII27618.1]
GT83 (2): ACE1MM_18730 [XII30310.1]; ACE1MM_06665 [XII28642.1]
GT104 (1): ACE1MM_05300 (EarP) [XII28395.1]
GT119 (2): ACE1MM_01770 (FtsW) [XII27741.1]; ACE1MM_15780 (RodA) [XII29021.1]
GT121 (1): ACE1MM_10155 [XII26297.1]
GTnc (1): ACE1MM_21260 [XII29380.1]
CE4 (2): ACE1MM_09765 (PuuE) [XII26226.1]; ACE1MM_12355 [XII26710.1]
CE4+GH153 (1): ACE1MM_22050 (PgaB) [XII29531.1]
CE11 (1): ACE1MM_01810 (LpxC) [XII27747.1]
CBM32 (1): ACE1MM_22100 [XII29541.1]
CBM48+GH13 (3): ACE1MM_17070 (GlgX) [XII29818.1]; ACE1MM_17075 (GlgB) [XII29819.1]; ACE1MM_17065 (TreZ) [XII29817.1]
CBM50 (4): ACE1MM_09855 (LysM) [XII26243.1]; ACE1MM_15750 [XII27353.1]; ACE1MM_05335 [XII28399.1]; ACE1MM_05880 [XII28497.1]